L-lysine degradation via saccharopine pathway in Oricola cellulosilytica

Class: Amino-acid degradation. Proteins placed by automatic annotation (unreviewed entries).

Sub-pathway: glutaryl-CoA from L-lysine
Step 6 of 6: dihydrolipoyllysine-residue succinyltransferase (EC 2.3.1.61). Genes: odhB (E0D97_00385, A0A4R0PGF2)
  N(6)-[(R)-dihydrolipoyl]-L-lysyl-[protein] + succinyl-CoA = N(6)-[(R)-S(8)-succinyldihydrolipoyl]-L-lysyl-[protein] + CoA [RHEA:15213]
